Sucrose metabolism in Fonticella tunisiensis

Class: Glycan biosynthesis. Proteins placed by automatic annotation (unreviewed entries).

Other members. Genes: EDD71_1375 (A0A4R7K4D6)
